Lipid metabolism > sphingolipid biosynthesis > serine C-palmitoyltransferase complex > catalytic subunit LCB1
Musa acuminata, MapMan bin assignment (PLAZA 5.0)

Identifier: 5.4.1.1
Parent bin: Lipid metabolism > sphingolipid biosynthesis > serine C-palmitoyltransferase complex

Genes assigned to this bin (3):
- Ma04_g18600
- Ma05_g03750
- Ma05_g14380
